Organism: Corynebacterium falsenii. Proteins placed by automatic annotation (unreviewed entries).

Sub-pathway: thiamine phosphate from 4-amino-2-methyl-5-diphosphomethylpyrimidine and 4-methyl-5-(2-phosphoethyl)-thiazole
Step 1 of 1: thiamine phosphate synthase (EC 2.5.1.3). Genes: thiE (D3M95_05735, A0A418Q7T2)
  2-[(2R,5Z)-2-carboxy-4-methylthiazol-5(2H)-ylidene]ethyl phosphate + 4-amino-2-methyl-5-(diphosphooxymethyl)pyrimidine + 2 H(+) = thiamine phosphate + CO2 + diphosphate [RHEA:47844]
  4-methyl-5-(2-phosphooxyethyl)-thiazole + 4-amino-2-methyl-5-(diphosphooxymethyl)pyrimidine + H(+) = thiamine phosphate + diphosphate [RHEA:22328]
  2-(2-carboxy-4-methylthiazol-5-yl)ethyl phosphate + 4-amino-2-methyl-5-(diphosphooxymethyl)pyrimidine + 2 H(+) = thiamine phosphate + CO2 + diphosphate [RHEA:47848]
Step 1 of 1: thiamine phosphate synthase (EC 2.5.1.3); hydroxymethylpyrimidine kinase (EC 2.7.1.49); phosphooxymethylpyrimidine kinase (EC 2.7.4.7). Genes: thiD (D3M95_10130, A0A418Q503)
  2-[(2R,5Z)-2-carboxy-4-methylthiazol-5(2H)-ylidene]ethyl phosphate + 4-amino-2-methyl-5-(diphosphooxymethyl)pyrimidine + 2 H(+) = thiamine phosphate + CO2 + diphosphate [RHEA:47844]
  4-methyl-5-(2-phosphooxyethyl)-thiazole + 4-amino-2-methyl-5-(diphosphooxymethyl)pyrimidine + H(+) = thiamine phosphate + diphosphate [RHEA:22328]
  2-(2-carboxy-4-methylthiazol-5-yl)ethyl phosphate + 4-amino-2-methyl-5-(diphosphooxymethyl)pyrimidine + 2 H(+) = thiamine phosphate + CO2 + diphosphate [RHEA:47848]
  4-amino-5-hydroxymethyl-2-methylpyrimidine + ATP = 4-amino-2-methyl-5-(phosphooxymethyl)pyrimidine + ADP + H(+) [RHEA:23096]
  4-amino-2-methyl-5-(phosphooxymethyl)pyrimidine + ATP = 4-amino-2-methyl-5-(diphosphooxymethyl)pyrimidine + ADP [RHEA:19893]

Sub-pathway: thiamine diphosphate from thiamine phosphate
Step 1 of 1: thiamine-phosphate kinase (EC 2.7.4.16). Genes: thiL (D3M95_06275, A0A418Q765)
  thiamine phosphate + ATP = thiamine diphosphate + ADP [RHEA:15913]

Not placed at a step:
Member: glycine oxidase (EC 1.4.3.19). Genes: thiO (D3M95_05730, A0A418Q862)
  glycine + O2 + H2O = glyoxylate + H2O2 + NH4(+) [RHEA:11532]
Member: phosphomethylpyrimidine synthase (EC 4.1.99.17). Genes: thiC (D3M95_05740, A0A418Q7T3)
  5-amino-1-(5-phospho-beta-D-ribosyl)imidazole + S-adenosyl-L-methionine = 4-amino-2-methyl-5-(phosphooxymethyl)pyrimidine + CO + 5'-deoxyadenosine + formate + L-methionine + 3 H(+) [RHEA:24840]
Member: thiazole synthase (EC 2.8.1.10). Genes: thiG (D3M95_05720, A0A418Q860)
  [ThiS sulfur-carrier protein]-C-terminal-Gly-aminoethanethioate + 2-iminoacetate + 1-deoxy-D-xylulose 5-phosphate = [ThiS sulfur-carrier protein]-C-terminal Gly-Gly + 2-[(2R,5Z)-2-carboxy-4-methylthiazol-5(2H)-ylidene]ethyl phosphate + 2 H2O + H(+) [RHEA:26297]

Pathway: thiamine diphosphate biosynthesis (cofactor biosynthesis) in Corynebacterium falsenii.
